Valine, leucine and isoleucine degradation - Saccharothrix espanaensis
KEGG pathway sesp00280
Organism: Saccharothrix espanaensis (Prokaryotes > Bacteria > Actinomycetota > Saccharothrix)
Projected from a reference pathway through KEGG orthologs, so not all of it need apply to this organism.
Class: Metabolism > Amino acid metabolism

[Leucine degradation, leucine => acetoacetate + acetyl-CoA (module M00036, complete in this genome)]
Step 1: L-Leucine <=> 4-Methyl-2-oxopentanoate. L-Leucine + 2-Oxoglutarate <=> 4-Methyl-2-oxopentanoate + L-Glutamate (R01090, EC 2.6.1.42). Catalysed by branched-chain amino acid aminotransferase: ilvE (BN6_16030), BN6_47830.
Step 2: 4-Methyl-2-oxopentanoate + Enzyme N6-(lipoyl)lysine => [Dihydrolipoyllysine-residue (2-methylpropanoyl)transferase] S-(3-methylbutanoyl)dihydrolipoyllysine. 4-Methyl-2-oxopentanoate + Thiamin diphosphate <=> 3-Methyl-1-hydroxybutyl-ThPP + CO2 (R07601, EC 1.2.4.4). Catalysed by 2-oxoisovalerate dehydrogenase E1 component subunit alpha: BN6_60580, BN6_83820, BN6_39160; 2-oxoisovalerate dehydrogenase E1 component subunit beta: BN6_39150, pdhB1 (BN6_60570), pdhB3 (BN6_83810). Then: 3-Methyl-1-hydroxybutyl-ThPP + Enzyme N6-(lipoyl)lysine <=> [Dihydrolipoyllysine-residue (2-methylpropanoyl)transferase] S-(3-methylbutanoyl)dihydrolipoyllysine + Thiamin diphosphate (R07602, EC 1.2.4.4). Catalysed by 2-oxoisovalerate dehydrogenase E1 component subunit alpha: BN6_60580, BN6_83820, BN6_39160; 2-oxoisovalerate dehydrogenase E1 component subunit beta: BN6_39150, pdhB1, pdhB3.
Step 3: [Dihydrolipoyllysine-residue (2-methylpropanoyl)transferase] S-(3-methylbutanoyl)dihydrolipoyllysine => 3-Methylbutanoyl-CoA + Enzyme N6-(dihydrolipoyl)lysine. 3-Methylbutanoyl-CoA + Enzyme N6-(dihydrolipoyl)lysine <=> CoA + [Dihydrolipoyllysine-residue (2-methylpropanoyl)transferase] S-(3-methylbutanoyl)dihydrolipoyllysine (R04097, EC 2.3.1.168). Catalysed by 2-oxoisovalerate dehydrogenase E2 component (dihydrolipoyl transacylase): BN6_39140, BN6_83800, BN6_60560.
Step 4: Enzyme N6-(dihydrolipoyl)lysine => Enzyme N6-(lipoyl)lysine. Enzyme N6-(dihydrolipoyl)lysine + NAD+ <=> Enzyme N6-(lipoyl)lysine + NADH + H+ (R07618, EC 1.8.1.4). Catalysed by dihydrolipoyl dehydrogenase: BN6_15990, lpd (BN6_73620).
Step 5: From the product of step 3: 3-Methylbutanoyl-CoA => 3-Methylcrotonyl-CoA. 3-Methylbutanoyl-CoA + FAD <=> 3-Methylcrotonyl-CoA + FADH2 (R04095, EC 1.3.8.7). Catalysed by acyl-CoA dehydrogenase: BN6_24950, BN6_42540, BN6_12180, BN6_18790.
Step 6: 3-Methylcrotonyl-CoA => 3-Methylglutaconyl-CoA. ATP + 3-Methylcrotonyl-CoA + HCO3- <=> ADP + Orthophosphate + 3-Methylglutaconyl-CoA (R04138, EC 6.4.1.4). Catalysed by 3-methylcrotonyl-CoA carboxylase alpha subunit: BN6_74950; 3-methylcrotonyl-CoA carboxylase beta subunit: mccC (BN6_74960).
Step 7: 3-Methylglutaconyl-CoA <=> (S)-3-Hydroxy-3-methylglutaryl-CoA. (S)-3-Hydroxy-3-methylglutaryl-CoA <=> 3-Methylglutaconyl-CoA + H2O (R02085, EC 4.2.1.18). Catalysed by methylglutaconyl-CoA hydratase: BN6_14720.
Step 8: (S)-3-Hydroxy-3-methylglutaryl-CoA => Acetoacetate. (S)-3-Hydroxy-3-methylglutaryl-CoA <=> Acetyl-CoA + Acetoacetate (R01360, EC 4.1.3.4). Catalysed by hydroxymethylglutaryl-CoA lyase: mvaB (BN6_76680).

[Propanoyl-CoA metabolism, propanoyl-CoA => succinyl-CoA (module M00741, complete in this genome)]
Step 1: Propanoyl-CoA => (S)-Methylmalonyl-CoA. ATP + Propanoyl-CoA + HCO3- <=> ADP + Orthophosphate + (S)-Methylmalonyl-CoA (R01859, EC 6.4.1.3). Catalysed by propionyl-CoA carboxylase beta subunit: BN6_48360; acetyl-CoA/propionyl-CoA/long-chain acyl-CoA carboxylase, biotin carboxylase, biotin carboxyl carrier protein: bccA (BN6_76770), BN6_48350, BN6_54840; propionyl-CoA/long-chain acyl-CoA carboxylase carboxyl transferase subunit: pccB (BN6_76710); acyl-CoA carboxylase epsilon subunit: BN6_76720.
Step 2: (S)-Methylmalonyl-CoA <=> (R)-Methylmalonyl-CoA. (R)-Methylmalonyl-CoA <=> (S)-Methylmalonyl-CoA (R02765, EC 5.1.99.1). Catalysed by methylmalonyl-CoA/ethylmalonyl-CoA epimerase: BN6_73100.
Step 3: (R)-Methylmalonyl-CoA <=> Succinyl-CoA (R00833, EC 5.4.99.2). Catalysed by methylmalonyl-CoA mutase: mutB (BN6_76960), mutA (BN6_76970).

[Further reactions]
  3-Methyl-2-oxobutanoic acid + Thiamin diphosphate => 2-Methyl-1-hydroxypropyl-ThPP. 3-Methyl-2-oxobutanoic acid + Thiamin diphosphate <=> 2-Methyl-1-hydroxypropyl-ThPP + CO2 (R07599, EC 1.2.4.4). Catalysed by 2-oxoisovalerate dehydrogenase E1 component subunit alpha: BN6_60580, BN6_83820, BN6_39160; 2-oxoisovalerate dehydrogenase E1 component subunit beta: BN6_39150, pdhB1, pdhB3.
  2-Methyl-1-hydroxypropyl-ThPP + Enzyme N6-(lipoyl)lysine <=> [Dihydrolipoyllysine-residue (2-methylpropanoyl)transferase] S-(2-methylpropanoyl)dihydrolipoyllysine + Thiamin diphosphate (R07600, EC 1.2.4.4). Catalysed by 2-oxoisovalerate dehydrogenase E1 component subunit alpha: BN6_60580, BN6_83820, BN6_39160; 2-oxoisovalerate dehydrogenase E1 component subunit beta: BN6_39150, pdhB1, pdhB3.
  (S)-3-Methyl-2-oxopentanoic acid + Thiamin diphosphate => 2-Methyl-1-hydroxybutyl-ThPP. (S)-3-Methyl-2-oxopentanoic acid + Thiamin diphosphate <=> 2-Methyl-1-hydroxybutyl-ThPP + CO2 (R07603, EC 1.2.4.4). Catalysed by 2-oxoisovalerate dehydrogenase E1 component subunit alpha: BN6_60580, BN6_83820, BN6_39160; 2-oxoisovalerate dehydrogenase E1 component subunit beta: BN6_39150, pdhB1, pdhB3.
  Enzyme N6-(lipoyl)lysine + 2-Methyl-1-hydroxybutyl-ThPP => [Dihydrolipoyllysine-residue (2-methylpropanoyl)transferase] S-(2-methylbutanoyl)dihydrolipoyllysine + Thiamin diphosphate. 2-Methyl-1-hydroxybutyl-ThPP + Enzyme N6-(lipoyl)lysine <=> [Dihydrolipoyllysine-residue (2-methylpropanoyl)transferase] S-(2-methylbutanoyl)dihydrolipoyllysine + Thiamin diphosphate (R07604, EC 1.2.4.4). Catalysed by 2-oxoisovalerate dehydrogenase E1 component subunit alpha: BN6_60580, BN6_83820, BN6_39160; 2-oxoisovalerate dehydrogenase E1 component subunit beta: BN6_39150, pdhB1, pdhB3.
  [Dihydrolipoyllysine-residue (2-methylpropanoyl)transferase] S-(2-methylbutanoyl)dihydrolipoyllysine => (S)-2-Methylbutanoyl-CoA + Enzyme N6-(dihydrolipoyl)lysine. (S)-2-Methylbutanoyl-CoA + Enzyme N6-(dihydrolipoyl)lysine <=> CoA + [Dihydrolipoyllysine-residue (2-methylpropanoyl)transferase] S-(2-methylbutanoyl)dihydrolipoyllysine (R03174, EC 2.3.1.168). Catalysed by 2-oxoisovalerate dehydrogenase E2 component (dihydrolipoyl transacylase): BN6_39140, BN6_83800, BN6_60560.
  (S)-2-Methylbutanoyl-CoA => 2-Methylbut-2-enoyl-CoA. (S)-2-Methylbutanoyl-CoA + Acceptor <=> 2-Methylbut-2-enoyl-CoA + Reduced acceptor (R03172, EC 1.3.8.5, 1.3.8.7). Catalysed by acyl-CoA dehydrogenase: BN6_24950, BN6_42540, BN6_12180, BN6_18790; short-chain 2-methylacyl-CoA dehydrogenase: BN6_74940.
  2-Methylbut-2-enoyl-CoA => (2S,3S)-3-Hydroxy-2-methylbutanoyl-CoA. (2S,3S)-3-Hydroxy-2-methylbutanoyl-CoA <=> 2-Methylbut-2-enoyl-CoA + H2O (R04204, EC 4.2.1.17). Catalysed by enoyl-CoA hydratase: echA14 (BN6_80150), echA17 (BN6_72690); 3-hydroxyacyl-CoA dehydrogenase / enoyl-CoA hydratase / 3-hydroxybutyryl-CoA epimerase: BN6_67950.
  (2S,3S)-3-Hydroxy-2-methylbutanoyl-CoA <=> 2-Methylacetoacetyl-CoA. (2S,3S)-3-Hydroxy-2-methylbutanoyl-CoA + NAD+ <=> 2-Methylacetoacetyl-CoA + NADH + H+ (R04203, EC 1.1.1.35). Catalysed by 3-hydroxyacyl-CoA dehydrogenase / enoyl-CoA hydratase / 3-hydroxybutyryl-CoA epimerase: BN6_67950.
  2-Methylacetoacetyl-CoA => Propanoyl-CoA + Acetyl-CoA. Propanoyl-CoA + Acetyl-CoA <=> CoA + 2-Methylacetoacetyl-CoA (R00927, EC 2.3.1.16). Catalysed by acetyl-CoA acyltransferase: fadA3 (BN6_18540).
  Acetyl-CoA <=> Acetoacetyl-CoA. 2 Acetyl-CoA <=> CoA + Acetoacetyl-CoA (R00238, EC 2.3.1.16, 2.3.1.9). Catalysed by acetyl-CoA C-acetyltransferase: fadA1 (BN6_07730), BN6_73090, fadA5 (BN6_67940), fadI (BN6_83710); acetyl-CoA acyltransferase: fadA3.
  [Dihydrolipoyllysine-residue (2-methylpropanoyl)transferase] S-(2-methylpropanoyl)dihydrolipoyllysine => 2-Methylpropanoyl-CoA + Enzyme N6-(dihydrolipoyl)lysine. 2-Methylpropanoyl-CoA + Enzyme N6-(dihydrolipoyl)lysine <=> CoA + [Dihydrolipoyllysine-residue (2-methylpropanoyl)transferase] S-(2-methylpropanoyl)dihydrolipoyllysine (R02662, EC 2.3.1.168). Catalysed by 2-oxoisovalerate dehydrogenase E2 component (dihydrolipoyl transacylase): BN6_39140, BN6_83800, BN6_60560.
  2-Methylpropanoyl-CoA => 2-Methylprop-2-enoyl-CoA. 2-Methylpropanoyl-CoA + Acceptor <=> 2-Methylprop-2-enoyl-CoA + Reduced acceptor (R02661, EC 1.3.8.5, 1.3.8.7). Catalysed by acyl-CoA dehydrogenase: BN6_24950, BN6_42540, BN6_12180, BN6_18790; short-chain 2-methylacyl-CoA dehydrogenase: BN6_74940.
  2-Methylprop-2-enoyl-CoA => (S)-3-Hydroxyisobutyryl-CoA. 2-Methylprop-2-enoyl-CoA + H2O <=> (S)-3-Hydroxyisobutyryl-CoA (R04224, EC 4.2.1.17). Catalysed by enoyl-CoA hydratase: echA14, echA17; 3-hydroxyacyl-CoA dehydrogenase / enoyl-CoA hydratase / 3-hydroxybutyryl-CoA epimerase: BN6_67950.
  (S)-3-Hydroxyisobutyrate <=> (S)-Methylmalonate semialdehyde. (S)-3-Hydroxyisobutyrate + NAD+ <=> (S)-Methylmalonate semialdehyde + NADH + H+ (R05066, EC 1.1.1.31). Catalysed by 3-hydroxyisobutyrate dehydrogenase: mmsB (BN6_34560), BN6_40530.
  (S)-Methylmalonate semialdehyde => Methylmalonate. (S)-Methylmalonate semialdehyde + NAD+ + H2O <=> Methylmalonate + NADH + H+ (R03869, EC 1.2.1.3). Catalysed by aldehyde dehydrogenase (NAD+): BN6_13450, dhaS3 (BN6_77230).
  Methylmalonate => (R)-Methylmalonyl-CoA. Methylmalonate + CoA + ATP <=> (R)-Methylmalonyl-CoA + AMP + Diphosphate (R03383, EC 6.2.1.-). Catalysed by malonyl-CoA/methylmalonyl-CoA synthetase: BN6_78740.
  3-Methylcrotonyl-CoA <=> 3-Hydroxyisovaleryl-CoA. 3-Hydroxyisovaleryl-CoA <=> 3-Methylcrotonyl-CoA + H2O (R04137, EC 4.2.1.17). Catalysed by enoyl-CoA hydratase: echA14, echA17; 3-hydroxyacyl-CoA dehydrogenase / enoyl-CoA hydratase / 3-hydroxybutyryl-CoA epimerase: BN6_67950.
  Acetoacetate => Acetoacetyl-CoA. ATP + Acetoacetate + CoA <=> AMP + Diphosphate + Acetoacetyl-CoA (R01357, EC 6.2.1.16). Catalysed by acetoacetyl-CoA synthetase: acsA1 (BN6_01910).
  L-Valine <=> 3-Methyl-2-oxobutanoic acid. L-Valine + 2-Oxoglutarate <=> 3-Methyl-2-oxobutanoic acid + L-Glutamate (R01214, EC 2.6.1.42). Catalysed by branched-chain amino acid aminotransferase: ilvE, BN6_47830.
  2-Methyl-3-oxopropanoate => Propanoyl-CoA. 2-Methyl-3-oxopropanoate + CoA + NAD+ <=> Propanoyl-CoA + CO2 + NADH + H+ (R00922, EC 1.2.1.27). Catalysed by malonate-semialdehyde dehydrogenase (acetylating) / methylmalonate-semialdehyde dehydrogenase: iolA1-1 (BN6_10840), iolA2 (BN6_30480), iolA1-2 (BN6_46790).
  L-Isoleucine <=> (S)-3-Methyl-2-oxopentanoic acid. L-Isoleucine + 2-Oxoglutarate <=> (S)-3-Methyl-2-oxopentanoic acid + L-Glutamate (R02199, EC 2.6.1.42). Catalysed by branched-chain amino acid aminotransferase: ilvE, BN6_47830.
  L-3-Aminoisobutanoate <=> (S)-Methylmalonate semialdehyde. L-3-Aminoisobutanoate + 2-Oxoglutarate <=> (S)-Methylmalonate semialdehyde + L-Glutamate (R04188, EC 2.6.1.22). Catalysed by 4-aminobutyrate aminotransferase / (S)-3-amino-2-methylpropionate transaminase / 5-aminovalerate transaminase: gabT (BN6_61600).

[Modules complete in this genome]
  Leucine degradation, leucine => acetoacetate + acetyl-CoA (M00036)
  Propanoyl-CoA metabolism, propanoyl-CoA => succinyl-CoA (M00741)
